# Protein modification > lipidation > glycophosphatidylinositol (GPI) anchor addition > GPI transamidase complex > component GAA1

Organism: Anthoceros agrestis
Source: MapMan bin assignment (PLAZA 5.0)

Genes assigned to this bin (1):
- AagrBONN_evm.TU.Sc2ySwM_344.4982

Identifier: 18.3.4.2.5
Parent bin: Protein modification > lipidation > glycophosphatidylinositol (GPI) anchor addition > GPI transamidase complex
